Lipoprotein biosynthesis (diacylglyceryl transfer) in Mannheimia bovis

Class: Protein modification. Proteins placed by automatic annotation (unreviewed entries).

Member: phosphatidylglycerol--prolipoprotein diacylglyceryl transferase (EC 2.5.1.145). Genes: lgt (ICJ55_03640, A0A7H1C4D3)
  L-cysteinyl-[prolipoprotein] + a 1,2-diacyl-sn-glycero-3-phospho-(1'-sn-glycerol) = an S-1,2-diacyl-sn-glyceryl-L-cysteinyl-[prolipoprotein] + sn-glycerol 1-phosphate + H(+) [RHEA:56712]
